Exchange with the medium in the metabolic network bigg_iAM_Pf480 of Plasmodium falciparum (isolate 3D7)

- H+ exchange (EX_h_e): H(+) [extracellular region] <=> H(+) [model boundary]
- DMgcald (SK_gcald_c): glycolaldehyde [cytoplasm] => glycolaldehyde [model boundary]
- L-Glutamine exchange (EX_gln__L_e): L-glutamine [extracellular region] <=> L-glutamine [model boundary]
- Glycerol exchange (EX_glyc_e): glycerol [extracellular region] <=> glycerol [model boundary]
- Glycine exchange (EX_gly_e): glycine [extracellular region] <=> glycine [model boundary]
- Oxidized glutathione exchange (EX_gthox_e): glutathione disulfide [extracellular region] <=> glutathione disulfide [model boundary]
- Reduced glutathione exchange (EX_gthrd_e): glutathione [extracellular region] <=> glutathione [model boundary]
- EX hco3 LPAREN e RPAREN (EX_hco3_e): hydrogencarbonate [extracellular region] <=> hydrogencarbonate [model boundary]
- DMhcys-L (DM_hcys__L_c): L-homocysteine [cytoplasm] => L-homocysteine [model boundary]
- L-Histidine exchange (EX_his__L_e): L-histidine [extracellular region] <=> L-histidine [model boundary]
- L-Isoleucine exchange (EX_ile__L_e): L-isoleucine [extracellular region] <=> L-isoleucine [model boundary]
- K+ exchange (EX_k_e): K(+) [extracellular region] <=> K(+) [model boundary]
- L-Lactate exchange (EX_lac__L_e): (S)-lactate [extracellular region] <=> (S)-lactate [model boundary]
- Linoleic acid (all cis C18:2) exchange (EX_lnlc_e): (9Z,12Z)-octadecadienoate [extracellular region] <=> (9Z,12Z)-octadecadienoate [model boundary]
- L-Methionine exchange (EX_met__L_e): L-methionine [extracellular region] <=> L-methionine [model boundary]
- Mg exchange (EX_mg2_e): Mg(2+) [extracellular region] <=> Mg(2+) [model boundary]
- DMmi13456p (DM_mi13456p_c): 1D-myo-inositol 1,3,4,5,6-pentakisphosphate [cytoplasm] => 1D-myo-inositol 1,3,4,5,6-pentakisphosphate [model boundary]
- Methylglyoxal exchange (EX_mthgxl_e): methylglyoxal [extracellular region] <=> methylglyoxal [model boundary]
- Sodium exchange (EX_na1_e): Na(+) [extracellular region] <=> Na(+) [model boundary]. EC 7.2.4.5
- Nicotinate exchange (EX_nac_e): nicotinate [extracellular region] <=> nicotinate [model boundary]
- Nicotinamide exchange (EX_ncam_e): nicotinamide [extracellular region] <=> nicotinamide [model boundary]
- Ammonia exchange (EX_nh4_e): NH4(+) [extracellular region] <=> NH4(+) [model boundary]
- Ni2+ exchange (EX_ni2_e): Ni(2+) [extracellular region] <=> Ni(2+) [model boundary]
- O2 exchange (EX_o2_e): O2 [extracellular region] <=> O2 [model boundary]
- Ornithine exchange (EX_orn_e): L-ornithine [extracellular region] <=> L-ornithine [model boundary]
- L-Phenylalanine exchange (EX_phe__L_e): L-phenylalanine [extracellular region] <=> L-phenylalanine [model boundary]
- (R)-Pantothenate exchange (EX_pnto__R_e): (R)-pantothenate [extracellular region] <=> (R)-pantothenate [model boundary]
- Putrescine exchange (EX_ptrc_e): putrescine [extracellular region] <=> putrescine [model boundary]
- Pyruvate exchange (EX_pyr_e): pyruvate [extracellular region] <=> pyruvate [model boundary]
- Riboflavin exchange (EX_ribflv_e): riboflavin [extracellular region] <=> riboflavin [model boundary]
- L-Serine exchange (EX_ser__L_e): L-serine [extracellular region] <=> L-serine [model boundary]
- Spermidine exchange (EX_spmd_e): spermidine [extracellular region] <=> spermidine [model boundary]
- Thymidine exchange (EX_thymd_e): thymidine [extracellular region] <=> thymidine [model boundary]
- L-Threonine exchange (EX_thr__L_e): L-threonine [extracellular region] <=> L-threonine [model boundary]
- L-Valine exchange (EX_val__L_e): L-valine [extracellular region] <=> L-valine [model boundary]
- 4-Amino-5-hydroxymethyl-2-methylpyrimidin e exchange (EX_4ahmmp_e): 4-amino-5-hydroxymethyl-2-methylpyrimidine [extracellular region] <=> 4-amino-5-hydroxymethyl-2-methylpyrimidine [model boundary]
- (BIOMASS_EXT): biomass [cytoplasm] => biomass [model boundary]
- Dihydropteroate exchange (EX_dhpt_e): 7,8-dihydropteroate [extracellular region] <=> 7,8-dihydropteroate [model boundary]
- 4-Pyridoxate exchange (EX_4pyrdx_e): 4-pyridoxate [extracellular region] <=> 4-pyridoxate [model boundary]
- L-Glutamate exchange (EX_glu__L_e): L-glutamate [extracellular region] <=> L-glutamate [model boundary]
- Lipoate exchange (EX_lipoate_e): (R)-lipoate [extracellular region] <=> (R)-lipoate [model boundary]
- D-Mannose exchange (EX_man_e): D-mannose [extracellular region] <=> D-mannose [model boundary]
- Phosphate exchange (EX_pi_e): phosphate [extracellular region] <=> phosphate [model boundary]
- L-Proline exchange (EX_pro__L_e): L-proline [extracellular region] <=> L-proline [model boundary]
- EX fol LPAREN e RPAREN (EX_fol_e): folate [extracellular region] <=> folate [model boundary]
- Thiamin exchange (EX_thm_e): thiamine [extracellular region] <=> thiamine [model boundary]
- 5-Formyltetrahydrofolate exchange (EX_5fthf_e): (6S)-5-formyl-5,6,7,8-tetrahydrofolate [extracellular region] <=> (6S)-5-formyl-5,6,7,8-tetrahydrofolate [model boundary]
- Sinkdhbpt (SK_dhbpt_c): (6R)-L-erythro-6,7-dihydrobiopterin [cytoplasm] <=> (6R)-L-erythro-6,7-dihydrobiopterin [model boundary]
- DM5mdr1p (DM_5mdr1p_c): 5-(methylsulfanyl)-alpha-D-ribose 1-phosphate [cytoplasm] => 5-(methylsulfanyl)-alpha-D-ribose 1-phosphate [model boundary]
- DMhmz (DM_hmz_l): Hemozoin [lysosome] => Hemozoin [model boundary]
- DMoxptn (DM_oxptn_c): 5-oxopentanoate [cytoplasm] => 5-oxopentanoate [model boundary]
- DMpail345ppf160181 (DM_pail345p_pf_16_0_18_1_c): Phosphatidylinositol 3,4,5-trisphosphate(plasmodium,C16:0,C18:1) [cytoplasm] => Phosphatidylinositol 3,4,5-trisphosphate(plasmodium,C16:0,C18:1) [model boundary]
- DMpail345ppf180181 (DM_pail345p_pf_18_0_18_1_c): Phosphatidylinositol 3,4,5-trisphosphate(plasmodium,C18:0,C18:1) [cytoplasm] => Phosphatidylinositol 3,4,5-trisphosphate(plasmodium,C18:0,C18:1) [model boundary]
- DMsaccrp-L (DM_saccrp__L_c): L-saccharopine [cytoplasm] => L-saccharopine [model boundary]
- Hemoglobin exchange (EX_Hb_e): Hemoglobin [extracellular region] <=> Hemoglobin [model boundary]
- Exchange of L-Pipecolic Acid (EX_Lpipecol_e): L-pipecolate [extracellular region] <=> L-pipecolate [model boundary]
- NC20:4 exchange (EX_lgn_e): Lignoceric acid or tetracosanoicacid C24:0 [extracellular region] <=> Lignoceric acid or tetracosanoicacid C24:0 [model boundary]
- Sinkthbpt (SK_thbpt_c): 5,6,7,8-tetrahydrobiopterin [cytoplasm] <=> 5,6,7,8-tetrahydrobiopterin [model boundary]
- Sinkthbpt4acam (SK_thbpt4acam_c): (4aS,6R)-4a-hydroxy-L-erythro-5,6,7,8-tetrahydrobiopterin [cytoplasm] <=> (4aS,6R)-4a-hydroxy-L-erythro-5,6,7,8-tetrahydrobiopterin [model boundary]
- Sinkdxyl5p (SK_dxyl5p_c): 1-deoxy-D-xylulose 5-phosphate [cytoplasm] <=> 1-deoxy-D-xylulose 5-phosphate [model boundary]
- Guanosine exchange (EX_gsn_e): guanosine [extracellular region] <=> guanosine [model boundary]
- Inosine exchange (EX_ins_e): inosine [extracellular region] <=> inosine [model boundary]
- Uridine exchange (EX_uri_e): uridine [extracellular region] <=> uridine [model boundary]
- Sinkaccoa (SK_accoa_h): acetyl-CoA [chloroplast] <=> acetyl-CoA [model boundary]
- Adenosine exchange (EX_adn_e): adenosine [extracellular region] <=> adenosine [model boundary]
- Sinkno (SK_no_c): nitric oxide [cytoplasm] <=> nitric oxide [model boundary]
- Guanine exchange (EX_gua_e): guanine [extracellular region] <=> guanine [model boundary]
- Hypoxanthine exchange (EX_hxan_e): hypoxanthine [extracellular region] <=> hypoxanthine [model boundary]
- Octadecenoate (n-C18:1) exchange (EX_ocdcea_e): (9Z)-octadecenoate [extracellular region] <=> (9Z)-octadecenoate [model boundary]. EC 6.2.1.3
- D-Fructose exchange (EX_fru_e): beta-D-fructose [extracellular region] <=> beta-D-fructose [model boundary]
- N-Acetyl-D-glucosamine exchange (EX_acgam_e): N-acetyl-D-glucosamine [extracellular region] <=> N-acetyl-D-glucosamine [model boundary]
- Thymine exchange (EX_thym_e): thymine [extracellular region] <=> thymine [model boundary]
- L-Tyrosine exchange (EX_tyr__L_e): L-tyrosine [extracellular region] <=> L-tyrosine [model boundary]
- Uracil exchange (EX_ura_e): uracil [extracellular region] <=> uracil [model boundary]
- L-Tryptophan exchange (EX_trp__L_e): L-tryptophan [extracellular region] <=> L-tryptophan [model boundary]
- Acetate exchange (EX_ac_e): acetate [extracellular region] <=> acetate [model boundary]
- L-Lysine exchange (EX_lys__L_e): L-lysine [extracellular region] <=> L-lysine [model boundary]
- L-Leucine exchange (EX_leu__L_e): L-leucine [extracellular region] <=> L-leucine [model boundary]
- D-Glucose exchange (EX_glc__D_e): D-glucose [extracellular region] <=> D-glucose [model boundary]
- L-Aspartate exchange (EX_asp__L_e): L-aspartate [extracellular region] <=> L-aspartate [model boundary]
- Choline exchange (EX_chol_e): choline [extracellular region] <=> choline [model boundary]
- 4 Aminobenzoate exchange (EX_4abz_e): 4-aminobenzoate [extracellular region] <=> 4-aminobenzoate [model boundary]
- 4-Hydroxy-benzyl alcohol exchange (EX_4hba_e): 4-hydroxybenzyl alcohol [extracellular region] <=> 4-hydroxybenzyl alcohol [model boundary]
- Adenine exchange (EX_ade_e): adenine [extracellular region] <=> adenine [model boundary]
- Adp exchange (EX_adp_e): ADP [extracellular region] <=> ADP [model boundary]
- L-Alanine exchange (EX_ala__L_e): L-alanine [extracellular region] <=> L-alanine [model boundary]
- AMP exchange (EX_amp_e): AMP [extracellular region] <=> AMP [model boundary]
- NC20:4 exchange (EX_arachd_e): (5Z,8Z,11Z,14Z)-eicosatetraenoate [extracellular region] <=> (5Z,8Z,11Z,14Z)-eicosatetraenoate [model boundary]
- L-Arginine exchange (EX_arg__L_e): L-arginine [extracellular region] <=> L-arginine [model boundary]
- L-Asparagine exchange (EX_asn__L_e): L-asparagine [extracellular region] <=> L-asparagine [model boundary]
- EX atp LPAREN e RPAREN (EX_atp_e): ATP [extracellular region] <=> ATP [model boundary]
- Calcium exchange (EX_ca2_e): Ca(2+) [extracellular region] <=> Ca(2+) [model boundary]. EC 3.6.3.8
- Cholesterol exchange (EX_chsterol_e): cholesterol [extracellular region] <=> cholesterol [model boundary]
- Sink citr (SK_citr__L_c): L-citrulline [cytoplasm] <=> L-citrulline [model boundary]
- Chloride exchange (EX_cl_e): chloride [extracellular region] <=> chloride [model boundary]
- CO2 exchange (EX_co2_e): CO2 [extracellular region] <=> CO2 [model boundary]
- Co2+ exchange (EX_cobalt2_e): Co(2+) [extracellular region] <=> Co(2+) [model boundary]
- Cytosine exchange (EX_csn_e): cytosine [extracellular region] <=> cytosine [model boundary]
- Cu2+ exchange (EX_cu2_e): Cu(2+) [extracellular region] <=> Cu(2+) [model boundary]
- Cu+ exchange (EX_cu_e): Cu(+) [extracellular region] <=> Cu(+) [model boundary]
- L-Cysteine exchange (EX_cys__L_e): L-cysteine [extracellular region] <=> L-cysteine [model boundary]
- Dihydroxyacetone exchange (EX_dha_e): dihydroxyacetone [extracellular region] <=> dihydroxyacetone [model boundary]
- D-lactate exchange (EX_lac__D_e): (R)-lactate [extracellular region] <=> (R)-lactate [model boundary]
- H2O exchange (EX_h2o_e): H2O [extracellular region] <=> H2O [model boundary]
- Tetradecanoate (n-C14:0) exchange (EX_ttdca_e): tetradecanoate [extracellular region] <=> tetradecanoate [model boundary]
- Hexadecanoate (n-C16:0) exchange (EX_hdca_e): hexadecanoate [extracellular region] <=> hexadecanoate [model boundary]
- Octadecanoate (n-C18:0) exchange (EX_ocdca_e): octadecanoate [extracellular region] <=> octadecanoate [model boundary]
- Fe2+ exchange (EX_fe2_e): Fe(2+) [extracellular region] <=> Fe(2+) [model boundary]
- Formate exchange (EX_for_e): formate [extracellular region] <=> formate [model boundary]
